Organism: Candidatus Termititenax persephonae. Proteins placed by automatic annotation (unreviewed entries).

Sub-pathway: L-homoserine from L-aspartate
Step 1 of 3: aspartate kinase (EC 2.7.2.4). Genes: lysC (NO2_1451, A0A388TJG2)
  L-aspartate + ATP = 4-phospho-L-aspartate + ADP [RHEA:23776]
Step 2 of 3: aspartate-semialdehyde dehydrogenase (EC 1.2.1.11). Genes: asd (NO2_1298, A0A388THZ1)
  L-aspartate 4-semialdehyde + phosphate + NADP(+) = 4-phospho-L-aspartate + NADPH + H(+) [RHEA:24284]
Step 3 of 3: homoserine dehydrogenase (EC 1.1.1.3). Genes: hom (NO2_0010, A0A388TEA6)
  L-homoserine + NADP(+) = L-aspartate 4-semialdehyde + NADPH + H(+) [RHEA:15761]

Sub-pathway: L-methionine from L-homocysteine (MetE route)
Step 1 of 1: 5-methyltetrahydropteroyltriglutamate--homocysteine S-methyltransferase (EC 2.1.1.14). Genes: metE (NO2_1187, A0A388TI82)
  5-methyltetrahydropteroyltri-L-glutamate + L-homocysteine = tetrahydropteroyltri-L-glutamate + L-methionine [RHEA:21196]

Sub-pathway: L-methionine from L-homocysteine (MetH route)
Step 1 of 1: methionine synthase (EC 2.1.1.13). Genes: metH (NO2_0352, A0A388TGB7)
  (6S)-5-methyl-5,6,7,8-tetrahydrofolate + L-homocysteine = (6S)-5,6,7,8-tetrahydrofolate + L-methionine [RHEA:11172]

Sub-pathway: O-acetyl-L-homoserine from L-homoserine
Step 1 of 1: homoserine O-acetyltransferase (EC 2.3.1.31). Genes: metX (NO2_0485, A0A388TGF3)
  L-homoserine + acetyl-CoA = O-acetyl-L-homoserine + CoA [RHEA:13701]

Pathway: L-methionine biosynthesis via de novo pathway (amino-acid biosynthesis) in Candidatus Termititenax persephonae.
